Tricarboxylic acid cycle in Phocaeicola vulgatus ATCC 8482

Class: Carbohydrate metabolism. Proteins placed by automatic annotation (unreviewed entries).

Sub-pathway: isocitrate from oxaloacetate
Step 1 of 2: citrate synthase (unknown stereospecificity) (EC 2.3.3.16); citrate (Si)-synthase (EC 2.3.3.1). Genes: BVU_1961 (A6L1R9)
  oxaloacetate + acetyl-CoA + H2O = citrate + CoA + H(+) [RHEA:16845]
Step 2 of 2: aconitate hydratase (EC 4.2.1.3). Genes: BVU_1959 (A6L1R7)
  citrate = D-threo-isocitrate [RHEA:10336]
